EMBL GEMs Sediminimonas qiaohouensis DSM 21189: Cofactor and Prosthetic Group Biosynthesis
Organism: Sediminimonas qiaohouensis DSM 21189
129 reactions and 103 genes.
The model file names no subsystems; reactions are grouped by the subsystem or pathway that their identifiers have in BiGG, VMH, KEGG or MetaCyc, so a group may be only a fragment of its pathway.

1. 4-amino-4-deoxychorismate synthase, EC 2.6.1.85
   Chorismate + L-Glutamine => 4-amino-4-deoxychorismate + L-Glutamate  (cytosol)
   Genes: WP_084627303.1

2. 4-aminobenzoate synthase, EC 4.1.3.38
   4-amino-4-deoxychorismate => 4-Aminobenzoate + H+ + Pyruvate  (cytosol)
   Genes: WP_026756153.1 or WP_084627303.1

3. Dihydropteroate synthase, EC 2.5.1.15
   4-Aminobenzoate + 6-hydroxymethyl-dihydropterin pyrophosphate => Dihydropteroate + Diphosphate  (cytosol)
   Genes: WP_026757776.1

4. Dihydrofolate synthase, EC 6.3.2.17
   ATP + Dihydropteroate + L-Glutamate => ADP + 7,8-Dihydrofolate + H+ + Phosphate  (cytosol)
   Genes: WP_026758586.1

5. Dihydrofolate reductase, EC 1.5.1.3
   7,8-Dihydrofolate + H+ + Nicotinamide adenine dinucleotide phosphate - reduced <=> Nicotinamide adenine dinucleotide phosphate + 5,6,7,8-Tetrahydrofolate  (cytosol)

6. 1-deoxy-D-xylulose 5-phosphate synthase, EC 2.2.1.7
   Glyceraldehyde 3-phosphate + H+ + Pyruvate => CO2 + 1-deoxy-D-xylulose 5-phosphate  (cytosol)

7. 1-deoxy-D-xylulose reductoisomerase, EC 1.1.1.267
   1-deoxy-D-xylulose 5-phosphate + H+ + Nicotinamide adenine dinucleotide phosphate - reduced => 2-C-methyl-D-erythritol 4-phosphate + Nicotinamide adenine dinucleotide phosphate  (cytosol)
   Genes: WP_026757848.1

8. 2-C-methyl-D-erythritol 4-phosphate cytidylyltransferase, EC 2.7.7.60
   2-C-methyl-D-erythritol 4-phosphate + CTP + H+ => 4-(cytidine 5'-diphospho)-2-C-methyl-D-erythritol + Diphosphate  (cytosol)
   Genes: WP_026756833.1 or WP_026759125.1

9. 4-(cytidine 5'-diphospho)-2-C-methyl-D-erythritol kinase, EC 2.7.1.148
   4-(cytidine 5'-diphospho)-2-C-methyl-D-erythritol + ATP => 2-phospho-4-(cytidine 5'-diphospho)-2-C-methyl-D-erythritol + ADP + H+  (cytosol)
   Genes: WP_026758244.1

10. 2-C-methyl-D-erythritol 2,4-cyclodiphosphate synthase, EC 4.6.1.12
   2-phospho-4-(cytidine 5'-diphospho)-2-C-methyl-D-erythritol => 2-C-methyl-D-erythritol 2,4-cyclodiphosphate + CMP  (cytosol)
   Genes: WP_026756833.1

11. 2C-methyl-D-erythritol 2,4 cyclodiphosphate dehydratase
   2-C-methyl-D-erythritol 2,4-cyclodiphosphate + Nicotinamide adenine dinucleotide - reduced => 1-hydroxy-2-methyl-2-(E)-butenyl 4-diphosphate + H2O + Nicotinamide adenine dinucleotide  (cytosol)
   Genes: WP_026757390.1

12. 1-hydroxy-2-methyl-2-(E)-butenyl 4-diphosphate reductase (dmpp), EC 1.17.1.2
   H+ + 1-hydroxy-2-methyl-2-(E)-butenyl 4-diphosphate + Nicotinamide adenine dinucleotide - reduced => Dimethylallyl diphosphate + H2O + Nicotinamide adenine dinucleotide  (cytosol)
   Genes: WP_026756482.1 or WP_026757209.1

13. Dimethylallyltranstransferase, EC 2.5.1.1
   Dimethylallyl diphosphate + Isopentenyl diphosphate => Geranyl diphosphate + Diphosphate  (cytosol)
   Genes: WP_026757303.1 or WP_026758245.1

14. Geranyltranstransferase, EC 2.5.1.10
   Geranyl diphosphate + Isopentenyl diphosphate => Farnesyl diphosphate + Diphosphate  (cytosol)
   Genes: WP_026757303.1 or WP_026758245.1

15. Heme O synthase, EC 2.5.1.-
   Farnesyl diphosphate + H2O + Protoheme => Heme O + Diphosphate  (cytosol)
   Genes: WP_026756377.1

16. Octaprenyl pyrophosphate synthase, EC 2.5.1.90
   Farnesyl diphosphate + 5 Isopentenyl diphosphate => All-trans-Octaprenyl diphosphate + 5 Diphosphate  (cytosol)
   Genes: WP_026758245.1

17. 1,4-dihydroxy-2-naphthoate octaprenyltransferase
   1,4-Dihydroxy-2-naphthoate + All-trans-Octaprenyl diphosphate => 2-Demethylmenaquinone 8 + CO2 + H+ + Diphosphate  (cytosol)

18. S-adenosylmethione:2-demethylmenaquinone methyltransferase
   2-Demethylmenaquinone 8 + S-Adenosyl-L-methionine => S-Adenosyl-L-homocysteine + H+ + Menaquinone 8  (cytosol)
   Genes: WP_026758037.1

19. L-aspartate oxidase
   L-Aspartate + Menaquinone 8 => H+ + Iminoaspartate + Menaquinol 8  (cytosol)
   Genes: WP_026756455.1

20. Quinolinate synthase, EC 2.5.1.72
   Dihydroxyacetone phosphate + Iminoaspartate => 2 H2O + Phosphate + Quinolinate  (cytosol)
   Genes: WP_026756454.1

21. Nicotinate-nucleotide diphosphorylase (carboxylating), EC 2.4.2.19
   2 H+ + 5-Phospho-alpha-D-ribose 1-diphosphate + Quinolinate => CO2 + Nicotinate D-ribonucleotide + Diphosphate  (cytosol)
   Genes: WP_026756456.1

22. Hydroxybenzoate octaprenyltransferase, EC 2.5.1.39
   4-Hydroxybenzoate + All-trans-Octaprenyl diphosphate => 3-Octaprenyl-4-hydroxybenzoate + Diphosphate  (cytosol)

23. Octaprenyl-hydroxybenzoate decarboxylase, EC 4.1.1.98
   3-Octaprenyl-4-hydroxybenzoate + H+ => 2-Octaprenylphenol + CO2  (cytosol)
   Genes: WP_026756643.1 or WP_026756644.1 or (WP_026756643.1 and WP_026756644.1)

24. 2-Octaprenylphenol hydroxylase
   2-Octaprenylphenol + 0.5 O2 => 2-Octaprenyl-6-hydroxyphenol  (cytosol)
   Genes: WP_026758036.1

25. Undecaprenyl diphosphate synthase, EC 2.5.1, 2.5.1.31, 2.5.1.
   Farnesyl diphosphate + 8 Isopentenyl diphosphate => 8 Diphosphate + Undecaprenyl diphosphate  (cytosol)
   Genes: WP_026757846.1

26. 1-hydroxy-2-methyl-2-(E)-butenyl 4-diphosphate reductase (ipdp), EC 1.17.1.2
   H+ + 1-hydroxy-2-methyl-2-(E)-butenyl 4-diphosphate + Nicotinamide adenine dinucleotide - reduced => H2O + Isopentenyl diphosphate + Nicotinamide adenine dinucleotide  (cytosol)
   Genes: WP_026756482.1 or WP_026757209.1

27. Pyridoxine 5'-phosphate synthase
   1-deoxy-D-xylulose 5-phosphate + Nicotinamide adenine dinucleotide + O-Phospho-4-hydroxy-L-threonine => CO2 + H+ + 2 H2O + Nicotinamide adenine dinucleotide - reduced + Pyridoxine 5'-phosphate + Phosphate  (cytosol)
   Genes: WP_026756609.1 and WP_026757202.1

28. Pyridoxine 5'-phosphate oxidase, EC 1.4.3.5
   O2 + Pyridoxine 5'-phosphate => Hydrogen peroxide + Pyridoxal 5'-phosphate  (cytosol)
   Genes: WP_026757834.1

29. D-alanine transaminase
   D-Alanine + Pyridoxal 5'-phosphate => Pyridoxamine 5'-phosphate + Pyruvate  (cytosol)
   Genes: WP_026757865.1

30. Pyridoxamine 5'-phosphate oxidase, EC 1.4.3.5
   H2O + O2 + Pyridoxamine 5'-phosphate => Hydrogen peroxide + Ammonium + Pyridoxal 5'-phosphate  (cytosol)
   Genes: WP_026757834.1

31. Alanine transaminase
   L-Alanine + Pyridoxal 5'-phosphate => Pyridoxamine 5'-phosphate + Pyruvate  (cytosol)
   Genes: WP_026757865.1

32. Gamma-glutamylcysteine synthetase, EC 6.3.2.2
   ATP + L-Cysteine + L-Glutamate => ADP + Gamma-L-Glutamyl-L-cysteine + H+ + Phosphate  (cytosol)

33. Glutathione synthetase, EC 6.3.2.3
   ATP + Gamma-L-Glutamyl-L-cysteine + Glycine => ADP + Reduced glutathione + H+ + Phosphate  (cytosol)
   Genes: WP_026757286.1

34. Formaldehyde glutathione ligase (spontaneous), EC 4.4.1.22
   Formaldehyde + Reduced glutathione <=> Hydroxymethylglutathione  (cytosol)
   Genes: none (spontaneous)

35. Formaldehyde dehydrogenase, EC 1.1.1, 1.1.1.284
   Hydroxymethylglutathione + Nicotinamide adenine dinucleotide <=> S-Formylglutathione + H+ + Nicotinamide adenine dinucleotide - reduced  (cytosol)
   Genes: WP_026758922.1

36. S-Formylglutathione hydralase, EC 3.1.2.12
   S-Formylglutathione + H2O => Formate + Reduced glutathione + H+  (cytosol)
   Genes: WP_026758594.1

37. Glutathione oxidoreductase, EC 1.8.1.7
   Oxidized glutathione + H+ + Nicotinamide adenine dinucleotide phosphate - reduced <=> 2 Reduced glutathione + Nicotinamide adenine dinucleotide phosphate  (cytosol)
   Genes: WP_026756196.1

38. Glutamyl-tRNA synthetase, EC 6.1.1.24
   ATP + L-Glutamate + TRNA (Glu) => AMP + L-Glutamyl-tRNA(Glu) + Diphosphate  (cytosol)
   Genes: WP_026757819.1 or WP_026757909.1 or WP_084627442.1

39. Glutamyl-tRNA reductase, EC 1.2.1.70
   L-Glutamyl-tRNA(Glu) + H+ + Nicotinamide adenine dinucleotide phosphate - reduced => L-Glutamate 1-semialdehyde + Nicotinamide adenine dinucleotide phosphate + TRNA (Glu)  (cytosol)

40. Glutamate-1-semialdehyde aminotransferase, EC 5.4.3.8
   L-Glutamate 1-semialdehyde <=> 5-Amino-4-oxopentanoate  (cytosol)

41. Porphobilinogen synthase, EC 4.2.1.24
   2 5-Amino-4-oxopentanoate => H+ + 2 H2O + Porphobilinogen  (cytosol)
   Genes: WP_037373572.1

42. Hydroxymethylbilane synthase, EC 4.3.1.8
   H2O + 4 Porphobilinogen => Hydroxymethylbilane + 4 Ammonium  (cytosol)

43. Uroporphyrinogen-III synthase, EC 4.2.1.75
   Hydroxymethylbilane => H2O + Uroporphyrinogen III  (cytosol)
   Genes: WP_026758890.1

44. Uroporphyrinogen methyltransferase, EC 2.1.1.107
   2 S-Adenosyl-L-methionine + Uroporphyrinogen III => 2 S-Adenosyl-L-homocysteine + Dihydrosirohydrochlorin + H+  (cytosol)
   Genes: WP_026758890.1 or WP_084627400.1

45. Sirohydrochlorin dehydrogenase (NAD), EC 1.3.1.76
   Dihydrosirohydrochlorin + Nicotinamide adenine dinucleotide => H+ + Nicotinamide adenine dinucleotide - reduced + Sirohydrochlorin  (cytosol)
   Genes: WP_084627400.1

46. Sirohydrochlorin ferrochelatase, EC 4.99.1.4
   Fe2+ + Sirohydrochlorin => 3 H+ + Siroheme  (cytosol)
   Genes: WP_084627400.1

47. Uroporphyrinogen decarboxylase (uroporphyrinogen III), EC 4.1.1.37
   4 H+ + Uroporphyrinogen III => 4 CO2 + Coproporphyrinogen III  (cytosol)
   Genes: WP_026758125.1

48. Coproporphyrinogen oxidase (O2 required), EC 1.3.3.3
   Coproporphyrinogen III + 2 H+ + O2 => 2 CO2 + 2 H2O + Protoporphyrinogen IX  (cytosol)
   Genes: WP_051202930.1

49. Protoporphyrinogen oxidase (aerobic), EC 1.3.3.4
   1.5 O2 + Protoporphyrinogen IX => 3 H2O + Protoporphyrin  (cytosol)
   Genes: WP_026758006.1 or WP_084627331.1

50. Ferrochelatase, EC 4.99.1.1
   Fe2+ + Protoporphyrin => 2 H+ + Protoheme  (cytosol)
   Genes: WP_026758083.1

51. Oxygen Independent coproporphyrinogen-III oxidase, EC 1.3.99.22
   2 S-Adenosyl-L-methionine + Coproporphyrinogen III => 2 CO2 + 2 5'-Deoxyadenosine + 2 L-Methionine + Protoporphyrinogen IX  (cytosol)
   Genes: WP_026758142.1 or WP_037374019.1

52. 5'-deoxyadenosine nuclosidase
   5'-Deoxyadenosine + H2O => 5'-deoxyribose + Adenine  (cytosol)

53. O-Phospho-4-hydroxy-L-threonine:2-oxoglutarate aminotransferase, EC 2.6.1.52
   L-Glutamate + 2-Oxo-3-hydroxy-4-phosphobutanoate <=> 2-Oxoglutarate + O-Phospho-4-hydroxy-L-threonine  (cytosol)

54. 4-Hydroxy-L-threonine synthase, EC 4.2.3.1
   H2O + O-Phospho-4-hydroxy-L-threonine => 4-Hydroxy-L-threonine + Phosphate  (cytosol)
   Genes: WP_026756372.1

55. 4-Hydroxy-L-threonine kinase, EC 2.7.1
   4-Hydroxy-L-threonine + ATP => ADP + H+ + O-Phospho-4-hydroxy-L-threonine  (cytosol)

56. S-adenosylmethione:2-demthylmenaquinole methyltransferase (menaquinone 8), EC 2.1.1.163
   2-Demethylmenaquinol 8 + S-Adenosyl-L-methionine => S-Adenosyl-L-homocysteine + H+ + Menaquinol 8  (cytosol)
   Genes: WP_026758037.1 or WP_026758408.1

57. L-aspartate oxidase
   L-Aspartate + Ubiquinone-8 => H+ + Iminoaspartate + Ubiquinol-8  (cytosol)
   Genes: WP_026756455.1

58. L-aspartate oxidase, EC 1.5.99
   L-Aspartate + Fumarate => H+ + Iminoaspartate + Succinate  (cytosol)
   Genes: WP_026756455.1

59. L-aspartate oxidase, EC 1.4.3.16
   L-Aspartate + O2 => H+ + Hydrogen peroxide + Iminoaspartate  (cytosol)
   Genes: WP_026756455.1

60. Biotin synthase, EC 2.8.1.6
   Dethiobiotin + 2 Sulfur <=> Biotin + Hydrogen sulfide  (cytosol)

61. Cobinamide adenyltransferase, EC 2.5.1.17
   ATP + Cobinamide + H+ <=> Adenosyl cobinamide + Inorganic triphosphate  (cytosol)
   Genes: WP_026757309.1

62. Cob(I)alamin adenosyltransferase, EC 2.5.1.17
   ATP + Cob(I)alamin + H+ <=> Adenosylcobalamin + Inorganic triphosphate  (cytosol)
   Genes: WP_026757309.1

63. Cobinamide adenyltransferase
   ATP + Cobinamide + H2O => Adenosyl cobinamide + Phosphate + Diphosphate  (cytosol)
   Genes: WP_026757309.1

64. Cob(I)alamin adenosyltransferase, EC 2.5.1.17
   ATP + Cob(I)alamin + H2O => Adenosylcobalamin + Phosphate + Diphosphate  (cytosol)
   Genes: WP_026757309.1

65. Cyclic pyranopterin monophosphate synthase, EC 4.1.99.18
   GTP + H2O => Cyclic pyranopterin monophosphate + Diphosphate  (cytosol)
   Genes: WP_026757410.1 and WP_026757823.1

66. Molybdopterin synthase
   Cyclic pyranopterin monophosphate + Cu2+ + 2 MoaD Protein with thiocarboxylate => 5 H+ + 2 MoaD Protein with carboxylate + Molybdopterin  (cytosol)
   Genes: WP_026758212.1 and WP_026758213.1

67. Molybdopterin synthase sulfurylase
   ATP + H+ + MoaD Protein with carboxylate => MoaD Protein with bound AMP + Diphosphate  (cytosol)
   Genes: WP_026757936.1

68. MoaD sulfuration (nadh, assumed)
   IscS with bound sulfur + MoaD Protein with bound AMP + Nicotinamide adenine dinucleotide - reduced => AMP + IscS sulfur acceptor protein + MoaD Protein with thiocarboxylate + Nicotinamide adenine dinucleotide  (cytosol)

69. ISC Cysteine desulfuration
   L-Cysteine + IscS sulfur acceptor protein => L-Alanine + IscS with bound sulfur  (cytosol)
   Genes: WP_026756709.1

70. Molybdopterin adenylyltransferase, EC 2.7.7.75
   ATP + H+ + Molybdopterin => Adenylated molybdopterin + Diphosphate  (cytosol)
   Genes: WP_026758228.1

71. Bis-molybdenum cofactor synthase
   Molybdenum cofactor + Adenylated molybdopterin => AMP + Bis-molybdenum cofactor + Cu2+  (cytosol)
   Genes: WP_026756280.1 or WP_026757822.1

72. Bis-molybdopterin guanine dinucleotide synthase (single GDP)
   Bis-molybdenum cofactor + GTP + H+ => Bis-molybdopterin mono-guanine dinucleotide + Diphosphate  (cytosol)
   Genes: WP_037373444.1

73. Bis-molybdopterin guanine dinucleotide synthase
   Bis-molybdopterin mono-guanine dinucleotide + GTP + H+ => Bis-molybdopterin guanine dinucleotide + Diphosphate  (cytosol)
   Genes: WP_037373444.1

74. Molybdenum cofactor synthase
   2 H+ + Molybdate + Adenylated molybdopterin => AMP + Cu2+ + H2O + Molybdenum cofactor  (cytosol)
   Genes: WP_026756280.1 or WP_026757822.1

75. 3,4-Dihydroxy-2-butanone-4-phosphate synthase, EC 4.1.99.12
   D-Ribulose 5-phosphate => 3,4-dihydroxy-2-butanone 4-phosphate + Formate + H+  (cytosol)
   Genes: WP_026758331.1 or WP_026758397.1

76. Riboflavin synthase, EC 2.5.1.78
   4-(1-D-Ribitylamino)-5-aminouracil + 3,4-dihydroxy-2-butanone 4-phosphate => 6,7-Dimethyl-8-(1-D-ribityl)lumazine + 2 H2O + Phosphate  (cytosol)
   Genes: WP_026758332.1

77. Riboflavin synthase, EC 2.5.1.9
   2 6,7-Dimethyl-8-(1-D-ribityl)lumazine => 4-(1-D-Ribitylamino)-5-aminouracil + Riboflavin  (cytosol)
   Genes: WP_026758329.1 or WP_026758332.1

78. Riboflavin kinase, EC 2.7.1.26
   ATP + Riboflavin => ADP + FMN + H+  (cytosol)
   Genes: WP_026757963.1 or WP_051202600.1

79. FMN adenylyltransferase, EC 2.7.7.2
   ATP + FMN + H+ => Flavin adenine dinucleotide oxidized + Diphosphate  (cytosol)
   Genes: WP_026757963.1

80. FMN reductase, EC 1.5.1.42
   FMN + H+ + Nicotinamide adenine dinucleotide - reduced => Reduced FMN + Nicotinamide adenine dinucleotide  (cytosol)
   Genes: WP_026756875.1 or WP_026758459.1

81. FMN reductase, EC 1.5.1.39
   FMN + H+ + Nicotinamide adenine dinucleotide phosphate - reduced => Reduced FMN + Nicotinamide adenine dinucleotide phosphate  (cytosol)
   Genes: WP_026756875.1

82. 1,4-dihydroxy-2-napthoyl-CoA synthase
   H+ + O-Succinylbenzoyl-CoA => 1,4-dihydroxy-2-napthoyl-CoA + H2O  (cytosol)

83. 1,4-dihydroxy-2-napthoyl-CoA thioesterase
   1,4-dihydroxy-2-napthoyl-CoA + H2O => Coenzyme A + 1,4-Dihydroxy-2-naphthoate + H+  (cytosol)
   Genes: WP_026756418.1

84. Erythrose 4-phosphate dehydrogenase, EC 1.2.1.72
   D-Erythrose 4-phosphate + H2O + Nicotinamide adenine dinucleotide <=> 4-Phospho-D-erythronate + 2 H+ + Nicotinamide adenine dinucleotide - reduced  (cytosol)
   Genes: WP_026756307.1 or WP_026758968.1

85. Erythronate 4-phosphate (4per) dehydrogenase, EC 1.1.1.290
   4-Phospho-D-erythronate + Nicotinamide adenine dinucleotide <=> H+ + Nicotinamide adenine dinucleotide - reduced + 2-Oxo-3-hydroxy-4-phosphobutanoate  (cytosol)

86. GDP diphosphokinase, EC 2.7.6.5
   ATP + GDP => AMP + H+ + Guanosine 3',5'-bis(diphosphate)  (cytosol)
   Genes: WP_026757204.1

87. Guanosine-3',5'-bis(diphosphate) 3'-diphosphatase, EC 3.1.7.2
   H2O + Guanosine 3',5'-bis(diphosphate) => GDP + Diphosphate  (cytosol)
   Genes: WP_026757204.1

88. GTP cyclohydrolase I, EC 3.5.4.16
   GTP + H2O => 2-Amino-4-hydroxy-6-(erythro-1,2,3-trihydroxypropyl)dihydropteridine triphosphate + Formate + H+  (cytosol)
   Genes: WP_026757761.1

89. Dihydroneopterin triphosphate pyrophosphatase, EC 3.6.1.67
   2-Amino-4-hydroxy-6-(erythro-1,2,3-trihydroxypropyl)dihydropteridine triphosphate + H2O => Dihydroneopterin monophosphate + H+ + Diphosphate  (cytosol)
   Genes: WP_026758071.1 or WP_026758092.1 or WP_026758132.1 or WP_026758665.1 or WP_026758690.1

90. Dihydroneopterin monophosphate dephosphorylase, EC 3.6.1.-
   Dihydroneopterin monophosphate + H2O => Dihydroneopterin + Phosphate  (cytosol)
   Genes: WP_026758132.1 or WP_026758665.1 or WP_026758690.1

91. Dihydroneopterin aldolase reversible, EC 4.1.2.25
   Dihydroneopterin <=> 6-hydroxymethyl dihydropterin + Glycolaldehyde  (cytosol)
   Genes: WP_026757775.1 or WP_026758640.1

92. 6-hydroxymethyl-dihydropterin pyrophosphokinase, EC 2.7.6.3
   6-hydroxymethyl dihydropterin + ATP => 6-hydroxymethyl-dihydropterin pyrophosphate + AMP + H+  (cytosol)

93. GTP cyclohydrolase II (25drapp), EC 3.5.4.25
   GTP + 3 H2O => 2,5-Diamino-6-(ribosylamino)-4-(3H)-pyrimidinone 5'-phosphate + Formate + 2 H+ + Diphosphate  (cytosol)
   Genes: WP_026758331.1 or WP_026758397.1

94. Diaminohydroxyphosphoribosylaminopryrimidine deaminase (25drapp), EC 3.5.4.26
   2,5-Diamino-6-(ribosylamino)-4-(3H)-pyrimidinone 5'-phosphate + H+ + H2O => 5-Amino-6-(5'-phosphoribosylamino)uracil + Ammonium  (cytosol)
   Genes: WP_026758325.1

95. 5-amino-6-(5-phosphoribosylamino)uracil reductase, EC 1.1.1.193
   5-Amino-6-(5'-phosphoribosylamino)uracil + H+ + Nicotinamide adenine dinucleotide phosphate - reduced => 5-Amino-6-(5'-phosphoribitylamino)uracil + Nicotinamide adenine dinucleotide phosphate  (cytosol)
   Genes: WP_026758325.1

96. Pyrimidine phosphatase, EC 3.1.3.-
   5-Amino-6-(5'-phosphoribitylamino)uracil + H2O => 4-(1-D-Ribitylamino)-5-aminouracil + Phosphate  (cytosol)

97. GTP diphosphokinase, EC 2.7.6.5
   ATP + GTP => AMP + Guanosine 3'-diphosphate 5'-triphosphate + H+  (cytosol)
   Genes: WP_026757204.1

98. Guanosine 3'-diphosphate 5'-triphosphate 3'-diphosphatase, EC 3.1.7.2
   Guanosine 3'-diphosphate 5'-triphosphate + H2O => GTP + Diphosphate  (cytosol)
   Genes: WP_026757204.1

99. Guanosine-5'-triphosphate,3'-diphosphate diphosphatase, EC 3.6.1.40
   Guanosine 3'-diphosphate 5'-triphosphate + H2O => H+ + Phosphate + Guanosine 3',5'-bis(diphosphate)  (cytosol)
   Genes: WP_026758959.1

100. Hydroxyethylthiazole kinase, EC 2.7.1.50
   4-Methyl-5-(2-hydroxyethyl)-thiazole + ATP => 4-Methyl-5-(2-phosphoethyl)-thiazole + ADP + H+  (cytosol)

101. Thiamine-phosphate diphosphorylase, EC 2.5.1.3
   2-Methyl-4-amino-5-hydroxymethylpyrimidine diphosphate + 4-Methyl-5-(2-phosphoethyl)-thiazole + H+ => Diphosphate + Thiamin monophosphate  (cytosol)
   Genes: WP_026757937.1

102. Thiamine-phosphate kinase, EC 2.7.4.16
   ATP + Thiamin monophosphate => ADP + Thiamine diphosphate  (cytosol)

103. Hydroxymethylpyrimidine kinase (ATP), EC 2.7.1.49
   4-Amino-5-hydroxymethyl-2-methylpyrimidine + ATP => 4-Amino-2-methyl-5-phosphomethylpyrimidine + ADP + H+  (cytosol)
   Genes: WP_026757941.1

104. Phosphomethylpyrimidine kinase, EC 2.7.4.7
   4-Amino-2-methyl-5-phosphomethylpyrimidine + ATP => 2-Methyl-4-amino-5-hydroxymethylpyrimidine diphosphate + ADP  (cytosol)
   Genes: WP_026757941.1

105. Lipoyl(octanoyl) transferase
   H+ + Octanoyl-ACP (n-C8:0ACP) => Acyl carrier protein + Octanoate (protein bound)  (cytosol)
   Genes: WP_026756615.1

106. Lipoate synthase
   [4Fe-4S] iron-sulfur cluster + 2 S-Adenosyl-L-methionine + H+ + Nicotinamide adenine dinucleotide + Octanoate (protein bound) => [2Fe-2S] iron-sulfur cluster + 2 5'-Deoxyadenosine + 2 Fe2+ + Lipoate (protein bound) + 2 L-Methionine + Nicotinamide adenine dinucleotide - reduced  (cytosol)
   Genes: WP_037373829.1

107. Biotin synthase
   [2Fe-2S] iron-sulfur cluster + S-Adenosyl-L-methionine + Dethiobiotin => [2Fe-1S] desulfurated iron-sulfur cluster + Biotin + 5'-Deoxyadenosine + H+ + L-Methionine  (cytosol)

108. SUF [2Fe-2S] regeneration
   [2Fe-1S] desulfurated iron-sulfur cluster + ATP + H2O + SufBCD scaffold complex + SufSE with bound sulfur => ADP + 5 H+ + Phosphate + SufBCD with bound [2Fe-2S] cluster + SufSE sulfur acceptor complex  (cytosol)
   Genes: WP_026756702.1 and WP_026756705.1 and WP_026756706.1 and WP_026756708.1 and WP_026758818.1

109. SUF [2Fe-2S] Synthesis II
   ATP + Flavin adenine dinucleotide reduced + 2 Fe2+ + H2O + SufBCD with bound [2Fe-2S] cluster + 2 SufSE with bound sulfur => ADP + Flavin adenine dinucleotide oxidized + 7 H+ + Phosphate + SufBCD with two bound [2Fe-2S] clusters + 2 SufSE sulfur acceptor complex  (cytosol)

110. SUF [4Fe-4S] Reduction
   Flavin adenine dinucleotide reduced + 2 H+ + SufBCD with two bound [2Fe-2S] clusters => Flavin adenine dinucleotide oxidized + SufBCD with bound [4Fe-4S] cluster  (cytosol)
   Genes: WP_026756705.1 and WP_026756706.1 and WP_026756708.1

111. SUF [4Fe-4S] Transfer
   4 H+ + SufBCD with bound [4Fe-4S] cluster => [4Fe-4S] iron-sulfur cluster + SufBCD scaffold complex  (cytosol)
   Genes: WP_026756705.1 and WP_026756706.1 and WP_026756708.1 and WP_026757614.1

112. SUF Cysteine desulfuration
   L-Cysteine + SufSE sulfur acceptor complex => L-Alanine + SufSE with bound sulfur  (cytosol)
   Genes: WP_026756702.1 and WP_026758818.1

113. SUF [2Fe-2S] Transfer
   4 H+ + SufBCD with bound [2Fe-2S] cluster => [2Fe-2S] iron-sulfur cluster + SufBCD scaffold complex  (cytosol)
   Genes: WP_026756705.1 and WP_026756706.1 and WP_026756708.1 and WP_026757614.1

114. 3-methyl-2-oxobutanoate hydroxymethyltransferase, EC 2.1.2.11
   3-Methyl-2-oxobutanoate + H2O + 5,10-Methylenetetrahydrofolate => 2-Dehydropantoate + 5,6,7,8-Tetrahydrofolate  (cytosol)
   Genes: WP_026756459.1

115. 2-dehydropantoate 2-reductase, EC 1.1.1.169
   2-Dehydropantoate + H+ + Nicotinamide adenine dinucleotide phosphate - reduced => Nicotinamide adenine dinucleotide phosphate + (R)-Pantoate  (cytosol)
   Genes: WP_026757778.1

116. Pantothenate synthase, EC 6.3.2.1
   Beta-Alanine + ATP + (R)-Pantoate => AMP + H+ + (R)-Pantothenate + Diphosphate  (cytosol)
   Genes: WP_026756458.1

117. Pantothenate kinase, EC 2.7.1.33
   ATP + (R)-Pantothenate => D-4'-Phosphopantothenate + ADP + H+  (cytosol)
   Genes: WP_026756108.1

118. Phosphopantothenate-cysteine ligase, EC 6.3.2.5
   D-4'-Phosphopantothenate + CTP + L-Cysteine => N-((R)-4-Phosphopantothenoyl)-L-cysteine + CMP + H+ + Diphosphate  (cytosol)
   Genes: WP_026758151.1

119. Phosphopantothenoylcysteine decarboxylase, EC 4.1.1.36
   N-((R)-4-Phosphopantothenoyl)-L-cysteine + H+ => CO2 + Pantetheine 4'-phosphate  (cytosol)
   Genes: WP_026758151.1

120. Pantetheine-phosphate adenylyltransferase, EC 2.7.7.3
   ATP + H+ + Pantetheine 4'-phosphate => Dephospho-CoA + Diphosphate  (cytosol)
   Genes: WP_026756574.1

121. Dephospho-CoA kinase, EC 2.7.1.24
   ATP + Dephospho-CoA => ADP + Coenzyme A + H+  (cytosol)
   Genes: WP_026758009.1

122. NAD diphosphatase, EC 3.6.1.9
   H2O + Nicotinamide adenine dinucleotide => AMP + 2 H+ + NMN  (cytosol)
   Genes: WP_026757274.1 or WP_051203116.1

123. Nicotinamide-nucleotide adenylyltransferase, EC 2.7.7.18
   ATP + H+ + NMN => Nicotinamide adenine dinucleotide + Diphosphate  (cytosol)
   Genes: WP_026759075.1

124. NAD kinase, EC 2.7.1.23
   ATP + Nicotinamide adenine dinucleotide => ADP + H+ + Nicotinamide adenine dinucleotide phosphate  (cytosol)
   Genes: WP_026757864.1

125. NAD synthase (nh3), EC 6.3.1.5
   ATP + Deamino-NAD+ + Ammonium => AMP + H+ + Nicotinamide adenine dinucleotide + Diphosphate  (cytosol)
   Genes: WP_026757911.1

126. Nicotinamidase, EC 3.5.1.19
   H2O + Nicotinamide => Nicotinate + Ammonium  (cytosol)

127. Nicotinic acid mononucleotide pyrophosphorylase, EC 6.3.4.21
   ATP + H2O + Nicotinate + 5-Phospho-alpha-D-ribose 1-diphosphate => ADP + Nicotinate D-ribonucleotide + Phosphate + Diphosphate  (cytosol)
   Genes: WP_026757280.1

128. Ribosylnicotinamide kinase, EC 2.7.1.22
   ATP + N Ribosylnicotinamide C11H15N2O5 => ADP + H+ + NMN  (cytosol)
   Genes: WP_051202985.1

129. Thiamine kinase, EC 2.7.1.89
   ATP + Thiamin => ADP + H+ + Thiamin monophosphate  (cytosol)
   Genes: WP_051202924.1

Genes: WP_026756372.1, WP_026756153.1, WP_084627303.1, WP_026757865.1, WP_026758037.1, WP_026758408.1, WP_026758325.1, WP_026756455.1, WP_026756280.1, WP_026757822.1, WP_037373444.1, WP_026757309.1, WP_026758244.1, WP_026757410.1, WP_026757823.1, WP_051202930.1, WP_026758142.1, WP_037374019.1, WP_026758331.1, WP_026758397.1, WP_026758586.1, WP_026756418.1, WP_026757775.1, WP_026758640.1, WP_026757776.1, WP_026757303.1, WP_026758245.1, WP_026756482.1, WP_026757209.1, WP_026758132.1, WP_026758665.1, WP_026758690.1, WP_026758071.1, WP_026758092.1, WP_026758009.1, WP_026757778.1, WP_026757848.1, WP_026756307.1, WP_026758968.1, WP_026758922.1, WP_026758083.1, WP_026757963.1, WP_026756875.1, WP_026758459.1, WP_026757204.1, WP_026757819.1, WP_026757909.1, WP_084627442.1, WP_026756196.1, WP_026757286.1, WP_026757761.1, WP_026758959.1, WP_026756377.1, WP_026757941.1, WP_026756709.1, WP_026756615.1, WP_037373829.1, WP_026757390.1, WP_026756833.1, WP_026759125.1, WP_026756459.1, WP_026758228.1, WP_026758212.1, WP_026758213.1, WP_026757936.1, WP_026757274.1, WP_051203116.1, WP_026757864.1, WP_026757911.1, WP_026757280.1, WP_026759075.1, WP_026756456.1, WP_026756643.1, WP_026756644.1, WP_026758036.1, WP_026756458.1, WP_026757834.1, WP_026756609.1, WP_026757202.1, WP_026756108.1, WP_037373572.1, WP_026758151.1, WP_026758006.1, WP_084627331.1, WP_026756574.1, WP_026756454.1, WP_051202600.1, WP_026758332.1, WP_026758329.1, WP_051202985.1, WP_026756702.1, WP_026756705.1, WP_026756706.1, WP_026756708.1, WP_026758818.1, WP_026757614.1, WP_026758594.1, WP_084627400.1, WP_051202924.1, WP_026757937.1, WP_026757846.1, WP_026758890.1, WP_026758125.1